Achromobacter sp. E1 isolate E1
===============================

Carbohydrate-active enzymes of this genome, by CAZy family (locus or protein name [GenBank protein]).
Taxonomy ID: 3141581
Lineage: cellular organisms; Bacteria; Pseudomonadati; Pseudomonadota; Betaproteobacteria; Burkholderiales; Alcaligenaceae; Achromobacter; unclassified Achromobacter
Glycoside Hydrolases (GH) in 25 proteins; GlycosylTransferases (GT) in 54 proteins; Polysaccharide Lyases (PL) in 1 proteins; Carbohydrate Esterases (CE) in 2 proteins; Carbohydrate-Binding Modules (CBM) in 7 proteins

GH1
  V6V88_19050 [XAZ77355.1]
GH3
  V6V88_17770 (NagZ) [XAZ77117.1]
GH13
  V6V88_13505 [XAZ81501.1]
  V6V88_13475 (TreY) [XAZ81496.1]
  V6V88_13500 (TreS) [XAZ81643.1]
GH15
  V6V88_12565 [XAZ81323.1]
GH19
  V6V88_15885 [XAZ76768.1]
GH23
  V6V88_02545 [XAZ79445.1]
  V6V88_21035 [XAZ77725.1]
  V6V88_26305 [XAZ81761.1]
GH23+CBM50+CBM50
  V6V88_03020 [XAZ79531.1]
GH31
  V6V88_03600 [XAZ79628.1]
GH73
  V6V88_11255 (FlgJ) [XAZ81073.1]
GH77
  V6V88_13480 (MalQ) [XAZ81497.1]
GH102
  V6V88_01735 [XAZ79291.1]
GH103
  V6V88_07150 (MltB) [XAZ80309.1]
  V6V88_06960 [XAZ80273.1]
  V6V88_17465 [XAZ77059.1]
GHnc
  V6V88_18010 [XAZ77162.1]
  V6V88_03955 [XAZ79693.1]
  V6V88_11660 (MltG) [XAZ81149.1]
  V6V88_26010 [XAZ78653.1]
GT2
  V6V88_19870 [XAZ77506.1]
  V6V88_26945 (fragment) [XAZ78834.1]
  V6V88_19100 [XAZ77364.1]
  V6V88_18300 [XAZ77216.1]
  V6V88_08395 [XAZ80536.1]
  V6V88_26915 [XAZ78828.1]
  V6V88_09930 [XAZ80823.1]
  V6V88_18285 [XAZ77213.1]
  V6V88_04565 [XAZ79813.1]
  V6V88_03095 [XAZ79544.1]
  V6V88_01105 [XAZ79168.1]
  V6V88_09105 [XAZ80663.1]
GT4
  V6V88_19045 (GlF) (fragment) [XAZ77354.1]
  V6V88_23615 [XAZ78201.1]
  V6V88_01460 [XAZ79237.1]
  V6V88_19090 [XAZ77362.1]
  V6V88_08410 [XAZ80539.1]
  V6V88_26410 [XAZ78729.1]
  V6V88_26715 [XAZ78789.1]
  V6V88_26730 [XAZ78792.1]
  V6V88_15160 [XAZ76627.1]
  V6V88_19125 [XAZ77369.1]
  V6V88_18310 [XAZ77218.1]
  V6V88_23620 [XAZ78202.1]
  V6V88_08400 [XAZ80537.1]
  V6V88_23610 [XAZ78200.1]
  V6V88_08385 [XAZ81599.1]
  V6V88_18295 [XAZ77215.1]
  V6V88_01075 [XAZ79162.1]
  V6V88_23630 [XAZ78204.1]
  V6V88_26710 [XAZ78788.1]
  V6V88_25595 [XAZ78577.1]
  V6V88_26270 [XAZ78703.1]
GT5
  V6V88_13510 (GlgA) [XAZ81502.1]
GT9
  V6V88_19110 [XAZ77366.1]
  V6V88_08425 [XAZ80542.1]
  V6V88_19095 [XAZ77363.1]
  V6V88_26670 (WaaC) [XAZ78780.1]
GT19
  V6V88_11545 (LpxB) [XAZ81126.1]
GT28
  V6V88_03470 (MurG) [XAZ79605.1]
GT30
  V6V88_26665 [XAZ78779.1]
GT41
  V6V88_11085 [XAZ81040.1]
GT51
  V6V88_27010 [XAZ78846.1]
  V6V88_02605 (MtgA) [XAZ79455.1]
  V6V88_16545 (PbpC) [XAZ76893.1]
  V6V88_09830 [XAZ80803.1]
GT73
  V6V88_01455 [XAZ79236.1]
  V6V88_08545 [XAZ80558.1]
GT104
  V6V88_18045 (EarP) [XAZ77169.1]
GT119
  V6V88_26075 (RodA) [XAZ78665.1]
  V6V88_03465 (FtsW) [XAZ79604.1]
GT121
  V6V88_05085 [XAZ79911.1]
GTnc
  V6V88_07015 [XAZ80283.1]
  V6V88_26720 [XAZ78790.1]
PL1
  V6V88_25565 [XAZ81752.1]
CE4
  V6V88_06770 (PuuE) [XAZ80237.1]
CE11
  V6V88_03500 (LpxC) [XAZ79611.1]
CBM48+GH13
  V6V88_13485 (TreZ) [XAZ81498.1]
  V6V88_13490 (GlgX) [XAZ81499.1]
  V6V88_13495 (GlgB) [XAZ81500.1]
CBM50
  V6V88_12760 [XAZ81361.1]
  V6V88_24475 (LysM) [XAZ78364.1]
  V6V88_21630 [XAZ77826.1]